Hydrogen sulfide biosynthesis in Pontixanthobacter rizhaonensis

Class: Sulfur metabolism. Proteins placed by automatic annotation (unreviewed entries).

Sub-pathway: sulfite from sulfate
Step 1 of 3: sulfate adenylyltransferase (EC 2.7.7.4); adenylyl-sulfate kinase (EC 2.7.1.25). Genes: cysN (HKD42_11965, A0A848QUJ8)
  sulfate + ATP + H(+) = adenosine 5'-phosphosulfate + diphosphate [RHEA:18133]
  adenosine 5'-phosphosulfate + ATP = 3'-phosphoadenylyl sulfate + ADP + H(+) [RHEA:24152]
